Organism: Comamonas thiooxydans. Proteins placed by automatic annotation (unreviewed entries).

Sub-pathway: pyridoxal 5'-phosphate from pyridoxine 5'-phosphate
Step 1 of 1: pyridoxal 5'-phosphate synthase (EC 1.4.3.5). Genes: pdxH (P608_18020, A0A0E3BYC0)
  pyridoxine 5'-phosphate + O2 = pyridoxal 5'-phosphate + H2O2 [RHEA:15149]
  pyridoxamine 5'-phosphate + O2 + H2O = pyridoxal 5'-phosphate + H2O2 + NH4(+) [RHEA:15817]

Pathway: pyridoxal 5'-phosphate salvage (cofactor metabolism) in Comamonas thiooxydans.
